Gut microbiome atlas model msp_0270: Pentose phosphate pathway
Organism: unclassified Clostridiales 5 (metagenomic species pangenome msp_0270)
14 reactions.
The model file names no subsystems; reactions are grouped by the subsystem or pathway that their identifiers have in BiGG, VMH, KEGG or MetaCyc, so a group may be only a fragment of its pathway.

1. ATP:D-ribose 5-phosphotransferase (rxn00772), EC 2.7.1.15
   ATP + D-Ribose → ADP + ribose-5-phosphate  (cytosol)

2. ATP:D-ribose-5-phosphate pyrophosphotransferase (rxn00770), EC 2.7.6.1
   ATP + ribose-5-phosphate → AMP + PRPP  (cytosol)

3. D-Ribose-5-phosphate ketol-isomerase (rxn00777), EC 5.3.1.6
   ribose-5-phosphate ⇌ D-Ribulose5-phosphate  (cytosol)

4. 6-Phospho-D-gluconate:NADP+ 2-oxidoreductase (decarboxylating) (rxn01115), EC 1.1.1.44
   NADP + 6-Phospho-D-gluconate ⇌ NADPH + CO2 + D-Ribulose5-phosphate  (cytosol)

5. D-Ribulose-5-phosphate 3-epimerase (rxn01116), EC 5.1.3.1
   D-Ribulose5-phosphate ⇌ D-Xylulose5-phosphate  (cytosol)

6. D-Ribose 1,5-phosphomutase (rxn00778), EC 5.4.2.2, 5.4.2.7
   Ribose 1-phosphate ⇌ ribose-5-phosphate  (cytosol)

7. beta-D-Glucose:NAD+ 1-oxoreductase (rxn01108), EC 1.1.1.47
   NAD + beta-D-Glucose ⇌ NADH + H+ + Gluconolactone  (cytosol)

8. beta-D-Glucose:NADP+ 1-oxoreductase (rxn01109), EC 1.1.1.47
   NADP + beta-D-Glucose ⇌ NADPH + H+ + Gluconolactone  (cytosol)

9. 6-Phospho-D-glucono-1,5-lactone lactonohydrolase (rxn01476), EC 3.1.1.31
   H2O + 6-phospho-D-glucono-1-5-lactone → H+ + 6-Phospho-D-gluconate  (cytosol)

10. 2-Deoxy-D-ribose 1-phosphate 1,5-phosphomutase (rxn01986), EC 5.4.2.7
   deoxyribose-1-phosphate ⇌ deoxyribose-5-phosphate  (cytosol)

11. 2-Deoxy-D-ribose-5-phosphate acetaldehyde-lyase (rxn00784), EC 4.1.2.4
   deoxyribose-5-phosphate ⇌ Acetaldehyde + Glyceraldehyde3-phosphate  (cytosol)

12. Sedoheptulose-7-phosphate:D-glyceraldehyde-3-phosphate (rxn01200), EC 2.2.1.1
   Glyceraldehyde3-phosphate + Sedoheptulose7-phosphate → ribose-5-phosphate + D-Xylulose5-phosphate  (cytosol)

13. Sedoheptulose-7-phosphate:D-glyceraldehyde-3-phosphate (rxn01333), EC 2.2.1.2
   Glyceraldehyde3-phosphate + Sedoheptulose7-phosphate ⇌ D-fructose-6-phosphate + D-Erythrose4-phosphate  (cytosol)

14. Deoxyribokinase (rxn01987), EC 2.7.1.15
   ADP + deoxyribose-5-phosphate ⇌ ATP + Thyminose  (cytosol)